Pyridoxal 5'-phosphate salvage in Roseivirga spongicola

Class: Cofactor metabolism. Proteins placed by automatic annotation (unreviewed entries).

Sub-pathway: pyridoxal 5'-phosphate from pyridoxine 5'-phosphate
Step 1 of 1: pyridoxal 5'-phosphate synthase (EC 1.4.3.5). Genes: pdxH (AWW68_14000, A0A150X6E6)
  pyridoxine 5'-phosphate + O2 = pyridoxal 5'-phosphate + H2O2 [RHEA:15149]
  pyridoxamine 5'-phosphate + O2 + H2O = pyridoxal 5'-phosphate + H2O2 + NH4(+) [RHEA:15817]
